Dimethylallyl diphosphate biosynthesis in Tyto alba

Class: Isoprenoid biosynthesis. Proteins placed by automatic annotation (unreviewed entries).

Sub-pathway: dimethylallyl diphosphate from isopentenyl diphosphate
Step 1 of 1: isopentenyl-diphosphate Delta-isomerase (EC 5.3.3.2). Genes: N341_10471 (A0A093H610)
  isopentenyl diphosphate = dimethylallyl diphosphate [RHEA:23284]
